A KEGG organism pathway
Organism: Mycolicibacterium aubagnense (Prokaryotes > Bacteria > Actinomycetota > Mycolicibacterium)
The steps and any description are KEGG's general ones. This genome's genes are matched to them by orthology.
Only part of this genome's gene assignments is listed here.

Reactions
  Prephenate => 3-(4-Hydroxyphenyl)pyruvate. Prephenate + NAD+ <=> 3-(4-Hydroxyphenyl)pyruvate + CO2 + NADH + H+ (R01728, EC 1.3.1.12). Catalysed by prephenate dehydrogenase: MAUB_29460.

The pathway described above: Novobiocin biosynthesis - Mycolicibacterium aubagnense
KEGG pathway maub00401
Class: Metabolism > Biosynthesis of other secondary metabolites
